Organism: Cyclobacterium xiamenense. Proteins placed by automatic annotation (unreviewed entries).

Sub-pathway: (S)-dihydroorotate from bicarbonate
Step 1 of 3: carbamoyl-phosphate synthase (glutamine-hydrolyzing) (EC 6.3.5.5); glutaminase (EC 3.5.1.2). Genes: carA (SAMN05192553_103612, A0A1H6YFU4)
  hydrogencarbonate + L-glutamine + 2 ATP + H2O = carbamoyl phosphate + L-glutamate + 2 ADP + phosphate + 2 H(+) [RHEA:18633]
  L-glutamine + H2O = L-glutamate + NH4(+) [RHEA:15889]
Step 2 of 3: aspartate carbamoyltransferase (EC 2.1.3.2). Genes: pyrB (SAMN05192553_11183, A0A1H7BDG2)
  carbamoyl phosphate + L-aspartate = N-carbamoyl-L-aspartate + phosphate + H(+) [RHEA:20013]

Sub-pathway: orotate from (S)-dihydroorotate (quinone route)
Step 1 of 1: dihydroorotate dehydrogenase (quinone) (EC 1.3.5.2). Genes: pyrD (SAMN05192553_10357, A0A1H6XIZ1)
  (S)-dihydroorotate + a quinone = orotate + a quinol [RHEA:30187]

Sub-pathway: UMP from orotate
Step 1 of 2: orotate phosphoribosyltransferase (EC 2.4.2.10). Genes: pyrE (SAMN05192553_103456, A0A1H6YFH0)
  orotidine 5'-phosphate + diphosphate = orotate + 5-phospho-alpha-D-ribose 1-diphosphate [RHEA:10380]
Step 2 of 2: orotidine-5'-phosphate decarboxylase (EC 4.1.1.23). Genes: pyrF (SAMN05192553_10360, A0A1H6XNG9)
  orotidine 5'-phosphate + H(+) = UMP + CO2 [RHEA:11596]

Pathway: UMP biosynthesis via de novo pathway (pyrimidine metabolism) in Cyclobacterium xiamenense.
